# Galactose metabolism - Thermococcus barossii
KEGG pathway tbs00052
Organism: Thermococcus barossii (Prokaryotes > Archaea > Methanobacteriota > Thermococcus)
Derived from the reference map by orthology, which does not show that the pathway is active here.
Class: Metabolism > Carbohydrate metabolism

UDP-Gal biosynthesis, Gal => UDP-Gal (module M00554, complete in this genome):
1. alpha-D-Galactose => alpha-D-Galactose 1-phosphate. ATP + alpha-D-Galactose <=> ADP + alpha-D-Galactose 1-phosphate (R01092, EC 2.7.1.6). Catalysed by galactokinase: A3L01_07380.
2. alpha-D-Galactose 1-phosphate <=> UDP-alpha-D-galactose. UDP-glucose + alpha-D-Galactose 1-phosphate <=> D-Glucose 1-phosphate + UDP-alpha-D-galactose (R00955, EC 2.7.7.12). Catalysed by UDPglucose--hexose-1-phosphate uridylyltransferase: A3L01_02795.

Further reactions:
- UDP-alpha-D-galactose <=> UDP-glucose. UDP-glucose <=> UDP-alpha-D-galactose (R00291, EC 5.1.3.2). Catalysed by UDP-glucose 4-epimerase: A3L01_10295, A3L01_05215.
- Lactose => alpha-D-Glucose + D-Galactose. Lactose + H2O <=> alpha-D-Glucose + D-Galactose (R01678, EC 3.2.1.23). Catalysed by beta-galactosidase: A3L01_09460.
- Galactan => D-Galactose. Galactan + H2O <=> D-Galactose + Galactan (R01105, EC 3.2.1.23). Catalysed by beta-galactosidase: A3L01_09460; beta-galactosidase: A3L01_09495.
- D-Glucose 1-phosphate <=> UDP-glucose. UTP + D-Glucose 1-phosphate <=> Diphosphate + UDP-glucose (R00289, EC 2.7.7.9). Catalysed by UTP--glucose-1-phosphate uridylyltransferase: A3L01_09380.
- D-Glucose 1-phosphate <=> alpha-D-Glucose 6-phosphate (R00959, EC 5.4.2.2). Catalysed by phosphomannomutase / phosphoglucomutase: A3L01_01815.

Modules complete in this genome:
- UDP-Gal biosynthesis, Gal => UDP-Gal (M00554)
